DNA replication in Pseudomonas panipatensis

Class: Genetic information processing. Proteins placed by automatic annotation (unreviewed entries).

Member: ribonucleoside-diphosphate reductase (EC 1.17.4.1). Genes: SAMN05216272_10465 (A0A1G8G7T5), SAMN05216272_10464 (A0A1G8G826)
  a 2'-deoxyribonucleoside 5'-diphosphate + [thioredoxin]-disulfide + H2O = a ribonucleoside 5'-diphosphate + [thioredoxin]-dithiol [RHEA:23252]
